Organism: Populus trichocarpa
Source: MapMan bin assignment (PLAZA 5.0)

Genes assigned to this bin (3):
- LOC7472707 (mitochondrial inner membrane protein OXA1)
- LOC18099946 (mitochondrial inner membrane protein OXA1)
- LOC7490484 (mitochondrial inner membrane protein OXA1)

MapMan bin: Cellular respiration > oxidative phosphorylation > cytochrome c oxidase complex > accessory assembly components > membrane insertase component COX18/Oxa1
Identifier: 2.4.5.2.6
Parent bin: Cellular respiration > oxidative phosphorylation > cytochrome c oxidase complex > accessory assembly components
